# Bacterial chemotaxis - Actinomadura graeca
KEGG pathway agra02030
Organism: Actinomadura graeca (Prokaryotes > Bacteria > Actinomycetota > Actinomadura)
Derived from the reference map by orthology, which does not show that the pathway is active here.
Only part of this genome's gene assignments is listed here.
Class: Cellular Processes > Cell motility

Chemotaxis is the process by which cells sense chemical gradients in their environment and then move towards more favorable conditions. In chemotaxis, events at the receptors control autophosphorylation of the CheA histidine kinase, and the phosphohistidine is the substrate for the response regulator CheY, which catalyzes the transfer of the phosphoryl group to a conserved aspartate. The resulting CheY-P can interact with the switch mechanism in the motor. This interaction causes a change in behavior, such as in direction or speed of rotation of flagella.

## Interactions and regulation (reference wiring, genes placed by orthology)
Key: -> activation, -| inhibition, => induced expression, =| repressed expression, --- binding, -+- dissociation, ..> indirect effect, -/- lost interaction, ... state change.
D-Ribose -> AGRA3207_005491 [rbsB]

## Genes
AGRA3207_005491: sugar ABC transporter substrate-binding protein [K10439]
